Organism: Mus musculus (translated from human by orthology)
Evidence: text mining, prediction, high-throughput screens or automatic expansion of pathway diagrams; not curated as such by hand

Text-mined or predicted regulation:
1. Hmga2 (High mobility group protein HMGI-C) induces transcription of [this gene product] [ExTRI; PMID 18212049]
2. Myc (Myc proto-oncogene protein) induces transcription of [this gene product] [GEREDB; PMID 18987311]
3. Transcription factors without a cited paper, each regulates transcription of [this gene product]: Cebpa, E2f4, Egr1, Ets1, Foxa1, Gata2, Gata3, Hnf4a, Tal1, Tfap2c, Znf263 [PAZAR, DoRothEA confidence D]; Ctcf [ENCODE-proximal, HOCOMOCO, PAZAR, DoRothEA confidence C]; Ebf1 [ENCODE-proximal]; Stat1 [ARACNe-GTEx, PAZAR, DoRothEA confidence D]

Target: Cdc73
Identifier: Q8JZM7
Protein name: Parafibromin